L-histidine biosynthesis in Methanomethylovorans hollandica DSM 15978

Class: Amino-acid biosynthesis. Proteins placed by automatic annotation (unreviewed entries).

Sub-pathway: L-histidine from 5-phospho-alpha-D-ribose 1-diphosphate
Step 1 of 9: ATP phosphoribosyltransferase (EC 2.4.2.17). Genes: hisG (Metho_0093, L0KSJ8), hisG (Metho_0536, L0KTS7)
  1-(5-phospho-beta-D-ribosyl)-ATP + diphosphate = 5-phospho-alpha-D-ribose 1-diphosphate + ATP [RHEA:18473]
Step 2 of 9: phosphoribosyl-ATP diphosphatase (EC 3.6.1.31). Genes: hisE (Metho_0195, L0KSS9)
  1-(5-phospho-beta-D-ribosyl)-ATP + H2O = 1-(5-phospho-beta-D-ribosyl)-5'-AMP + diphosphate + H(+) [RHEA:22828]
Step 3 of 9: phosphoribosyl-AMP cyclohydrolase (EC 3.5.4.19). Genes: hisI (Metho_2390, L0L0R2)
  1-(5-phospho-beta-D-ribosyl)-5'-AMP + H2O = 1-(5-phospho-beta-D-ribosyl)-5-[(5-phospho-beta-D-ribosylamino)methylideneamino]imidazole-4-carboxamide [RHEA:20049]
Step 4 of 9: 1-(5-phosphoribosyl)-5-[(5-phosphoribosylamino)methylideneamino]imidazole-4-carboxamide isomerase (EC 5.3.1.16). Genes: hisA (Metho_0092, L0KTE6)
  1-(5-phospho-beta-D-ribosyl)-5-[(5-phospho-beta-D-ribosylamino)methylideneamino]imidazole-4-carboxamide = 5-[(5-phospho-1-deoxy-D-ribulos-1-ylimino)methylamino]-1-(5-phospho-beta-D-ribosyl)imidazole-4-carboxamide [RHEA:15469]
Step 5 of 9: imidazole glycerol-phosphate synthase (EC 4.3.2.10). Genes: hisF (Metho_0175, L0KSR1)
  5-[(5-phospho-1-deoxy-D-ribulos-1-ylimino)methylamino]-1-(5-phospho-beta-D-ribosyl)imidazole-4-carboxamide + L-glutamine = D-erythro-1-(imidazol-4-yl)glycerol 3-phosphate + 5-amino-1-(5-phospho-beta-D-ribosyl)imidazole-4-carboxamide + L-glutamate + H(+) [RHEA:24793]
Step 5 of 9: imidazole glycerol-phosphate synthase (EC 4.3.2.10); glutaminase (EC 3.5.1.2). Genes: hisH (Metho_2332, L0L2H0)
  5-[(5-phospho-1-deoxy-D-ribulos-1-ylimino)methylamino]-1-(5-phospho-beta-D-ribosyl)imidazole-4-carboxamide + L-glutamine = D-erythro-1-(imidazol-4-yl)glycerol 3-phosphate + 5-amino-1-(5-phospho-beta-D-ribosyl)imidazole-4-carboxamide + L-glutamate + H(+) [RHEA:24793]
  L-glutamine + H2O = L-glutamate + NH4(+) [RHEA:15889]
Step 6 of 9: imidazoleglycerol-phosphate dehydratase (EC 4.2.1.19). Genes: hisB (Metho_0091, L0KUM9)
  D-erythro-1-(imidazol-4-yl)glycerol 3-phosphate = 3-(imidazol-4-yl)-2-oxopropyl phosphate + H2O [RHEA:11040]
Step 7 of 9: histidinol-phosphate transaminase (EC 2.6.1.9). Genes: hisC (Metho_0451, L0KXB6)
  L-histidinol phosphate + 2-oxoglutarate = 3-(imidazol-4-yl)-2-oxopropyl phosphate + L-glutamate [RHEA:23744]
Step 9 of 9: histidinol dehydrogenase (EC 1.1.1.23). Genes: hisD (Metho_1860, L0KZB6)
  L-histidinol + 2 NAD(+) + H2O = L-histidine + 2 NADH + 3 H(+) [RHEA:20641]
